Lelliottia_amnigena_S3_bc3_testmultiplegenomes (TheMEMOLab/SalmonMicrobialGenomeAtlas_SMGA): Transport, extracellular (part 2 of 2)
Organism: Lelliottia amnigena
182 reactions and 314 genes.

94. Maltotriose transport via ABC system (MALTTRabc), EC 3.6.3
   ATP [cytosol] + H2O [cytosol] + maltotriose [extracellular space] → ADP [cytosol] + H+ [cytosol] + maltotriose [cytosol] + phosphate [cytosol]
   Genes: Lelliottia_amnigena_S3_bc3__testmultiplegenomes.RAST.CDS.2810 or (Lelliottia_amnigena_S3_bc3__testmultiplegenomes.RAST.CDS.2809 or Lelliottia_amnigena_S3_bc3__testmultiplegenomes.RAST.CDS.2808)

95. maltose transport via ABC system (MALTabc), EC 3.6.3.19
   ATP [cytosol] + H2O [cytosol] + Maltose [extracellular space] → ADP [cytosol] + H+ [cytosol] + Maltose [cytosol] + phosphate [cytosol]
   Genes: Lelliottia_amnigena_S3_bc3__testmultiplegenomes.RAST.CDS.2807 or (Lelliottia_amnigena_S3_bc3__testmultiplegenomes.RAST.CDS.1570 or Lelliottia_amnigena_S3_bc3__testmultiplegenomes.RAST.CDS.3415) or Lelliottia_amnigena_S3_bc3__testmultiplegenomes.RAST.CDS.2810 or Lelliottia_amnigena_S3_bc3__testmultiplegenomes.RAST.CDS.2806 or (Lelliottia_amnigena_S3_bc3__testmultiplegenomes.RAST.CDS.3415 or Lelliottia_amnigena_S3_bc3__testmultiplegenomes.RAST.CDS.1569) or (Lelliottia_amnigena_S3_bc3__testmultiplegenomes.RAST.CDS.2809 or Lelliottia_amnigena_S3_bc3__testmultiplegenomes.RAST.CDS.2808) or Lelliottia_amnigena_S3_bc3__testmultiplegenomes.RAST.CDS.2805

96. maltose transport via PEP:Pyr PTS (MALTpts)
   Maltose [extracellular space] + Phosphoenolpyruvate [cytosol] → Maltose 6-phosphate [cytosol] + Pyruvate [cytosol]
   Genes: Lelliottia_amnigena_S3_bc3__testmultiplegenomes.RAST.CDS.2810 or Lelliottia_amnigena_S3_bc3__testmultiplegenomes.RAST.CDS.1130 or (Lelliottia_amnigena_S3_bc3__testmultiplegenomes.RAST.CDS.4504 or Lelliottia_amnigena_S3_bc3__testmultiplegenomes.RAST.CDS.1213) or Lelliottia_amnigena_S3_bc3__testmultiplegenomes.RAST.CDS.2554 or Lelliottia_amnigena_S3_bc3__testmultiplegenomes.RAST.CDS.2554 or (Lelliottia_amnigena_S3_bc3__testmultiplegenomes.RAST.CDS.4504 or Lelliottia_amnigena_S3_bc3__testmultiplegenomes.RAST.CDS.1213)

97. D-malate reversible transport via proton symport (MAL_Dt2r)
   H+ [extracellular space] + D-Malate [extracellular space] ⇌ H+ [cytosol] + D-Malate [cytosol]
   Genes: Lelliottia_amnigena_S3_bc3__testmultiplegenomes.RAST.CDS.2262 or Lelliottia_amnigena_S3_bc3__testmultiplegenomes.RAST.CDS.2261

98. L-malate reversible transport via proton symport (MALt2r)
   H+ [extracellular space] + L-malate [extracellular space] ⇌ H+ [cytosol] + L-malate [cytosol]
   Genes: Lelliottia_amnigena_S3_bc3__testmultiplegenomes.RAST.CDS.583 or Lelliottia_amnigena_S3_bc3__testmultiplegenomes.RAST.CDS.2902

99. Mannose-6-phosphate transport via phosphate antiport (MAN6Pt6_2)
   D-Mannose 6-phosphate [extracellular space] + 2 phosphate [cytosol] → D-Mannose 6-phosphate [cytosol] + 2 phosphate [extracellular space]
   Genes: Lelliottia_amnigena_S3_bc3__testmultiplegenomes.RAST.CDS.2571

100. D-mannose transport via PEP:Pyr PTS (MANpts)
   D-Mannose [extracellular space] + Phosphoenolpyruvate [cytosol] → D-Mannose 6-phosphate [cytosol] + Pyruvate [cytosol]
   Genes: (Lelliottia_amnigena_S3_bc3__testmultiplegenomes.RAST.CDS.480 or Lelliottia_amnigena_S3_bc3__testmultiplegenomes.RAST.CDS.481) or Lelliottia_amnigena_S3_bc3__testmultiplegenomes.RAST.CDS.1130 or Lelliottia_amnigena_S3_bc3__testmultiplegenomes.RAST.CDS.478 or Lelliottia_amnigena_S3_bc3__testmultiplegenomes.RAST.CDS.478 or Lelliottia_amnigena_S3_bc3__testmultiplegenomes.RAST.CDS.479

101. D-methionine transport via ABC system (METDabc)
   ATP [cytosol] + H2O [cytosol] + D-Methionine [extracellular space] → ADP [cytosol] + H+ [cytosol] + D-Methionine [cytosol] + phosphate [cytosol]
   Genes: (Lelliottia_amnigena_S3_bc3__testmultiplegenomes.RAST.CDS.4442 or Lelliottia_amnigena_S3_bc3__testmultiplegenomes.RAST.CDS.3367 or Lelliottia_amnigena_S3_bc3__testmultiplegenomes.RAST.CDS.3578) and (Lelliottia_amnigena_S3_bc3__testmultiplegenomes.RAST.CDS.3366 or Lelliottia_amnigena_S3_bc3__testmultiplegenomes.RAST.CDS.4443 or Lelliottia_amnigena_S3_bc3__testmultiplegenomes.RAST.CDS.3365 or Lelliottia_amnigena_S3_bc3__testmultiplegenomes.RAST.CDS.3576)

102. L-methionine S-oxide transport via ABC system (METSOX1abc)
   ATP [cytosol] + H2O [cytosol] + L-Methionine Sulfoxide [extracellular space] → ADP [cytosol] + H+ [cytosol] + L-Methionine Sulfoxide [cytosol] + phosphate [cytosol]
   Genes: (Lelliottia_amnigena_S3_bc3__testmultiplegenomes.RAST.CDS.3578 or Lelliottia_amnigena_S3_bc3__testmultiplegenomes.RAST.CDS.4442 or Lelliottia_amnigena_S3_bc3__testmultiplegenomes.RAST.CDS.3367) and (Lelliottia_amnigena_S3_bc3__testmultiplegenomes.RAST.CDS.3576 or Lelliottia_amnigena_S3_bc3__testmultiplegenomes.RAST.CDS.3366 or Lelliottia_amnigena_S3_bc3__testmultiplegenomes.RAST.CDS.3365 or Lelliottia_amnigena_S3_bc3__testmultiplegenomes.RAST.CDS.4443)

103. L-methionine R-oxide transport via ABC system (METSOX2abc)
   ATP [cytosol] + H2O [cytosol] + L-methionine-R-sulfoxide [extracellular space] → ADP [cytosol] + H+ [cytosol] + L-methionine-R-sulfoxide [cytosol] + phosphate [cytosol]
   Genes: (Lelliottia_amnigena_S3_bc3__testmultiplegenomes.RAST.CDS.3365 or Lelliottia_amnigena_S3_bc3__testmultiplegenomes.RAST.CDS.4443 or Lelliottia_amnigena_S3_bc3__testmultiplegenomes.RAST.CDS.3366 or Lelliottia_amnigena_S3_bc3__testmultiplegenomes.RAST.CDS.3576) and (Lelliottia_amnigena_S3_bc3__testmultiplegenomes.RAST.CDS.4442 or Lelliottia_amnigena_S3_bc3__testmultiplegenomes.RAST.CDS.3367 or Lelliottia_amnigena_S3_bc3__testmultiplegenomes.RAST.CDS.3578)

104. mannitol transport via PEP:Pyr PTS (MNLpts)
   D-Mannitol [extracellular space] + Phosphoenolpyruvate [cytosol] → D-Mannitol 1-phosphate [cytosol] + Pyruvate [cytosol]
   Genes: Lelliottia_amnigena_S3_bc3__testmultiplegenomes.RAST.CDS.1130 or Lelliottia_amnigena_S3_bc3__testmultiplegenomes.RAST.CDS.2691 or Lelliottia_amnigena_S3_bc3__testmultiplegenomes.RAST.CDS.2691 or Lelliottia_amnigena_S3_bc3__testmultiplegenomes.RAST.CDS.2691

105. manganese transport via ABC system (MNabc), EC 3.6.3.35
   ATP [cytosol] + H2O [cytosol] + Mn2+ [extracellular space] → ADP [cytosol] + H+ [cytosol] + Mn2+ [cytosol] + phosphate [cytosol]
   Genes: Lelliottia_amnigena_S3_bc3__testmultiplegenomes.RAST.CDS.3690 and Lelliottia_amnigena_S3_bc3__testmultiplegenomes.RAST.CDS.3692 and Lelliottia_amnigena_S3_bc3__testmultiplegenomes.RAST.CDS.3693 and Lelliottia_amnigena_S3_bc3__testmultiplegenomes.RAST.CDS.3691

106. manganese transport in via proton symport (MNt2)
   H+ [extracellular space] + Mn2+ [extracellular space] → H+ [cytosol] + Mn2+ [cytosol]
   Genes: Lelliottia_amnigena_S3_bc3__testmultiplegenomes.RAST.CDS.1109 or Lelliottia_amnigena_S3_bc3__testmultiplegenomes.RAST.CDS.1108

107. methanesulfonate transport via ABC system (periplasm) (MSO3abc)
   ATP [cytosol] + H2O [cytosol] + methanesulfonate [extracellular space] → ADP [cytosol] + H+ [cytosol] + methanesulfonate [cytosol] + phosphate [cytosol]
   Genes: (Lelliottia_amnigena_S3_bc3__testmultiplegenomes.RAST.CDS.4065 or Lelliottia_amnigena_S3_bc3__testmultiplegenomes.RAST.CDS.4064) or (Lelliottia_amnigena_S3_bc3__testmultiplegenomes.RAST.CDS.4061 or Lelliottia_amnigena_S3_bc3__testmultiplegenomes.RAST.CDS.4062) or Lelliottia_amnigena_S3_bc3__testmultiplegenomes.RAST.CDS.4060

108. Sodium Proton Antiporter (H:Na Is 1:1) (NAt3_1)
   H+ [extracellular space] + Sodium [cytosol] ⇌ H+ [cytosol] + Sodium [extracellular space]
   Genes: Lelliottia_amnigena_S3_bc3__testmultiplegenomes.RAST.CDS.2486 or Lelliottia_amnigena_S3_bc3__testmultiplegenomes.RAST.CDS.1169 or (Lelliottia_amnigena_S3_bc3__testmultiplegenomes.RAST.CDS.2343 or Lelliottia_amnigena_S3_bc3__testmultiplegenomes.RAST.CDS.2344) or Lelliottia_amnigena_S3_bc3__testmultiplegenomes.RAST.CDS.2773 or Lelliottia_amnigena_S3_bc3__testmultiplegenomes.RAST.CDS.2520 or Lelliottia_amnigena_S3_bc3__testmultiplegenomes.RAST.CDS.3186 or Lelliottia_amnigena_S3_bc3__testmultiplegenomes.RAST.CDS.1578 or Lelliottia_amnigena_S3_bc3__testmultiplegenomes.RAST.CDS.3243

109. Transport of Ammonium ion (NH4tb)
   Ammonium [extracellular space] ⇌ Ammonium [cytosol]

110. NADH:flavorubredoxin oxidoreductase, reversible (NHFRBOr)
   H+ + NADH + 2 Nitric oxide ⇌ H2O + Nitrous oxide + NAD+  (cytosol)
   Genes: Lelliottia_amnigena_S3_bc3__testmultiplegenomes.RAST.CDS.1447

111. nickel transport via ABC system (NIabc), EC 3.6.3.24
   ATP [cytosol] + H2O [cytosol] + nickel [extracellular space] → ADP [cytosol] + H+ [cytosol] + nickel [cytosol] + phosphate [cytosol]
   Genes: Lelliottia_amnigena_S3_bc3__testmultiplegenomes.RAST.CDS.4517 or Lelliottia_amnigena_S3_bc3__testmultiplegenomes.RAST.CDS.4514 or Lelliottia_amnigena_S3_bc3__testmultiplegenomes.RAST.CDS.4516 or (Lelliottia_amnigena_S3_bc3__testmultiplegenomes.RAST.CDS.881 or Lelliottia_amnigena_S3_bc3__testmultiplegenomes.RAST.CDS.3674 or Lelliottia_amnigena_S3_bc3__testmultiplegenomes.RAST.CDS.882 or Lelliottia_amnigena_S3_bc3__testmultiplegenomes.RAST.CDS.3675 or Lelliottia_amnigena_S3_bc3__testmultiplegenomes.RAST.CDS.3673 or Lelliottia_amnigena_S3_bc3__testmultiplegenomes.RAST.CDS.3379 or Lelliottia_amnigena_S3_bc3__testmultiplegenomes.RAST.CDS.3380) or Lelliottia_amnigena_S3_bc3__testmultiplegenomes.RAST.CDS.4515 or Lelliottia_amnigena_S3_bc3__testmultiplegenomes.RAST.CDS.4513 or (Lelliottia_amnigena_S3_bc3__testmultiplegenomes.RAST.CDS.883 or Lelliottia_amnigena_S3_bc3__testmultiplegenomes.RAST.CDS.3676 or Lelliottia_amnigena_S3_bc3__testmultiplegenomes.RAST.CDS.3384) or Lelliottia_amnigena_S3_bc3__testmultiplegenomes.RAST.CDS.1449 or (Lelliottia_amnigena_S3_bc3__testmultiplegenomes.RAST.CDS.3677 or Lelliottia_amnigena_S3_bc3__testmultiplegenomes.RAST.CDS.3383 or Lelliottia_amnigena_S3_bc3__testmultiplegenomes.RAST.CDS.884)

112. NMN permease (NMNP)
   NMN [extracellular space] → NMN [cytosol]
   Genes: Lelliottia_amnigena_S3_bc3__testmultiplegenomes.RAST.CDS.3849

113. nitrite transport in via proton symport, reversible (NO2t2r)
   H+ [extracellular space] + Nitrite [extracellular space] ⇌ H+ [cytosol] + Nitrite [cytosol]
   Genes: Lelliottia_amnigena_S3_bc3__testmultiplegenomes.RAST.CDS.391 or (Lelliottia_amnigena_S3_bc3__testmultiplegenomes.RAST.CDS.93 or Lelliottia_amnigena_S3_bc3__testmultiplegenomes.RAST.CDS.92)

114. nitrate transport in via proton symport (NO3t2)
   H+ [extracellular space] + Nitrate [extracellular space] → H+ [cytosol] + Nitrate [cytosol]
   Genes: Lelliottia_amnigena_S3_bc3__testmultiplegenomes.RAST.CDS.391 or (Lelliottia_amnigena_S3_bc3__testmultiplegenomes.RAST.CDS.92 or Lelliottia_amnigena_S3_bc3__testmultiplegenomes.RAST.CDS.93)

115. O2 transport in via diffusion (O2t5i)
   O2 [extracellular space] → O2 [cytosol]

116. Octadecanoate transport via proton symport (OCDCAt2)
   H+ [extracellular space] + octadecanoate (n-C18:0) [extracellular space] → H+ [cytosol] + octadecanoate (n-C18:0) [cytosol]
   Genes: Lelliottia_amnigena_S3_bc3__testmultiplegenomes.RAST.CDS.1093 or Lelliottia_amnigena_S3_bc3__testmultiplegenomes.RAST.CDS.4835

117. Lead (Pb+2) ABC transporter (PBt)
   ATP [cytosol] + H2O [cytosol] + Lead [cytosol] → ADP [cytosol] + H+ [cytosol] + Lead [extracellular space] + phosphate [cytosol]
   Genes: Lelliottia_amnigena_S3_bc3__testmultiplegenomes.RAST.CDS.2208 or Lelliottia_amnigena_S3_bc3__testmultiplegenomes.RAST.CDS.2209 or Lelliottia_amnigena_S3_bc3__testmultiplegenomes.RAST.CDS.3565

118. L-phenylalanine reversible transport via proton symport (PHEt2r)
   H+ [extracellular space] + L-phenylalanine [extracellular space] ⇌ H+ [cytosol] + L-phenylalanine [cytosol]
   Genes: Lelliottia_amnigena_S3_bc3__testmultiplegenomes.RAST.CDS.3271 and Lelliottia_amnigena_S3_bc3__testmultiplegenomes.RAST.CDS.3625

119. phosphate transport via ABC system (PIabc), EC 3.6.3.27
   ATP [cytosol] + H2O [cytosol] + phosphate [extracellular space] → ADP [cytosol] + H+ [cytosol] + 2 phosphate [cytosol]
   Genes: Lelliottia_amnigena_S3_bc3__testmultiplegenomes.RAST.CDS.2521 or Lelliottia_amnigena_S3_bc3__testmultiplegenomes.RAST.CDS.2522 or Lelliottia_amnigena_S3_bc3__testmultiplegenomes.RAST.CDS.2524 or (Lelliottia_amnigena_S3_bc3__testmultiplegenomes.RAST.CDS.104 or Lelliottia_amnigena_S3_bc3__testmultiplegenomes.RAST.CDS.3877) or Lelliottia_amnigena_S3_bc3__testmultiplegenomes.RAST.CDS.2523

120. PIt6b irreversible (PIt6bi)
   H+ [extracellular space] + phosphate [extracellular space] → H+ [cytosol] + phosphate [cytosol]
   Genes: Lelliottia_amnigena_S3_bc3__testmultiplegenomes.RAST.CDS.2234

121. PIt7ir
   3 Sodium [extracellular space] + phosphate [extracellular space] → 3 Sodium [cytosol] + phosphate [cytosol]
   Genes: Lelliottia_amnigena_S3_bc3__testmultiplegenomes.RAST.CDS.2791

122. Diphosphate export via proton symport (PPIt2e)
   H+ [cytosol] + Diphosphate [cytosol] → H+ [extracellular space] + Diphosphate [extracellular space]
   Genes: Lelliottia_amnigena_S3_bc3__testmultiplegenomes.RAST.CDS.2234

123. 3-phenylpropionate transport via proton symport, reversible (PPPNt2r)
   H+ [extracellular space] + Phenylpropanoate [extracellular space] ⇌ H+ [cytosol] + Phenylpropanoate [cytosol]
   Genes: Lelliottia_amnigena_S3_bc3__testmultiplegenomes.RAST.CDS.1232

124. phosphonate transport via ABC system (PPTabc)
   ATP [cytosol] + H2O [cytosol] + Phosphonate [extracellular space] ⇌ ADP [cytosol] + H+ [cytosol] + phosphate [cytosol] + Phosphonate [cytosol]
   Genes: Lelliottia_amnigena_S3_bc3__testmultiplegenomes.RAST.CDS.2877 or Lelliottia_amnigena_S3_bc3__testmultiplegenomes.RAST.CDS.2876 or Lelliottia_amnigena_S3_bc3__testmultiplegenomes.RAST.CDS.2875

125. Transport of Proline via Pat4 (PROPAT4te)
   L-proline [extracellular space] ⇌ L-proline [cytosol]
   Genes: Lelliottia_amnigena_S3_bc3__testmultiplegenomes.RAST.CDS.3177 or Lelliottia_amnigena_S3_bc3__testmultiplegenomes.RAST.CDS.3178 or Lelliottia_amnigena_S3_bc3__testmultiplegenomes.RAST.CDS.2885

126. L-proline transport via ABC system (PROabc)
   ATP [cytosol] + H2O [cytosol] + L-proline [extracellular space] → ADP [cytosol] + H+ [cytosol] + phosphate [cytosol] + L-proline [cytosol]
   Genes: Lelliottia_amnigena_S3_bc3__testmultiplegenomes.RAST.CDS.1418 or Lelliottia_amnigena_S3_bc3__testmultiplegenomes.RAST.CDS.1419 or Lelliottia_amnigena_S3_bc3__testmultiplegenomes.RAST.CDS.1420

127. L proline transport in via proton symport (PROt2)
   H+ [extracellular space] + L-proline [extracellular space] → H+ [cytosol] + L-proline [cytosol]
   Genes: (Lelliottia_amnigena_S3_bc3__testmultiplegenomes.RAST.CDS.3178 or Lelliottia_amnigena_S3_bc3__testmultiplegenomes.RAST.CDS.2885 or Lelliottia_amnigena_S3_bc3__testmultiplegenomes.RAST.CDS.3177) or Lelliottia_amnigena_S3_bc3__testmultiplegenomes.RAST.CDS.3457

128. Na+/Proline-L Symporter (PROt4)
   Sodium [extracellular space] + L-proline [extracellular space] → Sodium [cytosol] + L-proline [cytosol]
   Genes: Lelliottia_amnigena_S3_bc3__testmultiplegenomes.RAST.CDS.4151

129. Putrescine-ABC transport (PTRCabc), EC 3.6.3.31
   ATP [cytosol] + H2O [cytosol] + Putrescine [extracellular space] → ADP [cytosol] + H+ [cytosol] + phosphate [cytosol] + Putrescine [cytosol]
   Genes: (Lelliottia_amnigena_S3_bc3__testmultiplegenomes.RAST.CDS.3962 and Lelliottia_amnigena_S3_bc3__testmultiplegenomes.RAST.CDS.3964 and Lelliottia_amnigena_S3_bc3__testmultiplegenomes.RAST.CDS.3963) or Lelliottia_amnigena_S3_bc3__testmultiplegenomes.RAST.CDS.4264 or Lelliottia_amnigena_S3_bc3__testmultiplegenomes.RAST.CDS.4263 or Lelliottia_amnigena_S3_bc3__testmultiplegenomes.RAST.CDS.3961 or Lelliottia_amnigena_S3_bc3__testmultiplegenomes.RAST.CDS.4266 or Lelliottia_amnigena_S3_bc3__testmultiplegenomes.RAST.CDS.4265

130. putrescine transport in via proton symport (PTRCt2)
   H+ [extracellular space] + Putrescine [extracellular space] → H+ [cytosol] + Putrescine [cytosol]
   Genes: (Lelliottia_amnigena_S3_bc3__testmultiplegenomes.RAST.CDS.787 or Lelliottia_amnigena_S3_bc3__testmultiplegenomes.RAST.CDS.786) or Lelliottia_amnigena_S3_bc3__testmultiplegenomes.RAST.CDS.3801

131. D-ribose transport via ABC system (RIBabc), EC 3.6.3.17
   ATP [cytosol] + H2O [cytosol] + D-ribose [extracellular space] → ADP [cytosol] + H+ [cytosol] + phosphate [cytosol] + D-ribose [cytosol]
   Genes: Lelliottia_amnigena_S3_bc3__testmultiplegenomes.RAST.CDS.2493 or Lelliottia_amnigena_S3_bc3__testmultiplegenomes.RAST.CDS.2492 or Lelliottia_amnigena_S3_bc3__testmultiplegenomes.RAST.CDS.2495 or Lelliottia_amnigena_S3_bc3__testmultiplegenomes.RAST.CDS.2494

132. L-rhamnose transport via proton symport (RMNt2)
   H+ [extracellular space] + L-Rhamnose [extracellular space] ⇌ H+ [cytosol] + L-Rhamnose [cytosol]
   Genes: Lelliottia_amnigena_S3_bc3__testmultiplegenomes.RAST.CDS.2425

133. salicin transport via PEP:Pyr PTS (SALCpts)
   Phosphoenolpyruvate [cytosol] + Salicin [extracellular space] → Pyruvate [cytosol] + Salicin 6-phosphate [cytosol]
   Genes: Lelliottia_amnigena_S3_bc3__testmultiplegenomes.RAST.CDS.1130 or Lelliottia_amnigena_S3_bc3__testmultiplegenomes.RAST.CDS.1453 or Lelliottia_amnigena_S3_bc3__testmultiplegenomes.RAST.CDS.1453

134. D sorbitol transport via PEPPyr PTS (SBTpts)
   Phosphoenolpyruvate [cytosol] + D-glucitol [extracellular space] → Pyruvate [cytosol] + D-Sorbitol 6-phosphate [cytosol]
   Genes: Lelliottia_amnigena_S3_bc3__testmultiplegenomes.RAST.CDS.1130

135. L-serine reversible transport via proton symport (SERt2r)
   H+ [extracellular space] + L-serine [extracellular space] ⇌ H+ [cytosol] + L-serine [cytosol]
   Genes: Lelliottia_amnigena_S3_bc3__testmultiplegenomes.RAST.CDS.2961 or (Lelliottia_amnigena_S3_bc3__testmultiplegenomes.RAST.CDS.1523 or Lelliottia_amnigena_S3_bc3__testmultiplegenomes.RAST.CDS.1524)

136. Siroheme transport via ABC system (SHEMEabc)
   ATP [cytosol] + H2O [cytosol] + Siroheme [extracellular space] → ADP [cytosol] + H+ [cytosol] + phosphate [cytosol] + Siroheme [cytosol]

137. shikimate transport in via proton symport (SKMt2)
   H+ [extracellular space] + Shikimate [extracellular space] ⇌ H+ [cytosol] + Shikimate [cytosol]
   Genes: Lelliottia_amnigena_S3_bc3__testmultiplegenomes.RAST.CDS.775 or Lelliottia_amnigena_S3_bc3__testmultiplegenomes.RAST.CDS.774

138. sulfate transport in via proton symport (SO4t2)
   H+ [extracellular space] + sulfate [extracellular space] ⇌ H+ [cytosol] + sulfate [cytosol]
   Genes: Lelliottia_amnigena_S3_bc3__testmultiplegenomes.RAST.CDS.980

139. stachyose transport via ABC system (import) (STYSabc)
   ATP [cytosol] + H2O [cytosol] + Stachyose [extracellular space] → ADP [cytosol] + H+ [cytosol] + phosphate [cytosol] + Stachyose [cytosol]

140. sucrose transport via PEP:Pyr PTS (SUCpts)
   Phosphoenolpyruvate [cytosol] + Sucrose [extracellular space] → Pyruvate [cytosol] + Sucrose 6-phosphate [cytosol]
   Genes: Lelliottia_amnigena_S3_bc3__testmultiplegenomes.RAST.CDS.4829 or Lelliottia_amnigena_S3_bc3__testmultiplegenomes.RAST.CDS.4829 or Lelliottia_amnigena_S3_bc3__testmultiplegenomes.RAST.CDS.1130

141. sulfoacetate transport via ABC system (SULFACabc)
   ATP [cytosol] + H2O [cytosol] + sulfoacetate [extracellular space] → ADP [cytosol] + H+ [cytosol] + phosphate [cytosol] + sulfoacetate [cytosol]
   Genes: (Lelliottia_amnigena_S3_bc3__testmultiplegenomes.RAST.CDS.4064 or Lelliottia_amnigena_S3_bc3__testmultiplegenomes.RAST.CDS.4065) or (Lelliottia_amnigena_S3_bc3__testmultiplegenomes.RAST.CDS.4062 or Lelliottia_amnigena_S3_bc3__testmultiplegenomes.RAST.CDS.4061) or Lelliottia_amnigena_S3_bc3__testmultiplegenomes.RAST.CDS.4060

142. sulfate transport via ABC system (SULabc), EC 3.6.3.25
   ATP [cytosol] + H2O [cytosol] + sulfate [extracellular space] → ADP [cytosol] + H+ [cytosol] + phosphate [cytosol] + sulfate [cytosol]
   Genes: (Lelliottia_amnigena_S3_bc3__testmultiplegenomes.RAST.CDS.1138 and (Lelliottia_amnigena_S3_bc3__testmultiplegenomes.RAST.CDS.1136 or Lelliottia_amnigena_S3_bc3__testmultiplegenomes.RAST.CDS.1135) and Lelliottia_amnigena_S3_bc3__testmultiplegenomes.RAST.CDS.1137 and Lelliottia_amnigena_S3_bc3__testmultiplegenomes.RAST.CDS.1134) or Lelliottia_amnigena_S3_bc3__testmultiplegenomes.RAST.CDS.1127

143. Thymidine Transport in via Proton Symport Reversible (THMDt2r)
   H+ [extracellular space] + Thymidine [extracellular space] ⇌ H+ [cytosol] + Thymidine [cytosol]
   Genes: Lelliottia_amnigena_S3_bc3__testmultiplegenomes.RAST.CDS.1658 or Lelliottia_amnigena_S3_bc3__testmultiplegenomes.RAST.CDS.1657

144. thiamine transport via ABC system (THMabc)
   ATP [cytosol] + H2O [cytosol] + Thiamin [extracellular space] → ADP [cytosol] + H+ [cytosol] + phosphate [cytosol] + Thiamin [cytosol]
   Genes: Lelliottia_amnigena_S3_bc3__testmultiplegenomes.RAST.CDS.3225 and Lelliottia_amnigena_S3_bc3__testmultiplegenomes.RAST.CDS.3223 and Lelliottia_amnigena_S3_bc3__testmultiplegenomes.RAST.CDS.3224

145. L-threonine reversible transport via proton symport (THRt2r)
   H+ [extracellular space] + L-threonine [extracellular space] ⇌ H+ [cytosol] + L-threonine [cytosol]
   Genes: Lelliottia_amnigena_S3_bc3__testmultiplegenomes.RAST.CDS.1860 or Lelliottia_amnigena_S3_bc3__testmultiplegenomes.RAST.CDS.1861

146. thymine transport in via proton symport (THYMt2)
   H+ [extracellular space] + Thymine [extracellular space] → H+ [cytosol] + Thymine [cytosol]
   Genes: Lelliottia_amnigena_S3_bc3__testmultiplegenomes.RAST.CDS.4139

147. trehalose transport via PEP:Pyr PTS (TREpts), EC 2.7.1.69
   Phosphoenolpyruvate [cytosol] + Trehalose [extracellular space] → Pyruvate [cytosol] + alpha,alpha-Trehalose 6-phosphate [cytosol]
   Genes: Lelliottia_amnigena_S3_bc3__testmultiplegenomes.RAST.CDS.3019 or Lelliottia_amnigena_S3_bc3__testmultiplegenomes.RAST.CDS.3019 or Lelliottia_amnigena_S3_bc3__testmultiplegenomes.RAST.CDS.1130

148. L-tryptophan reversible transport via proton symport (TRPt2r)
   H+ [extracellular space] + L-tryptophan [extracellular space] ⇌ H+ [cytosol] + L-tryptophan [cytosol]
   Genes: (Lelliottia_amnigena_S3_bc3__testmultiplegenomes.RAST.CDS.1898 or Lelliottia_amnigena_S3_bc3__testmultiplegenomes.RAST.CDS.1899) or Lelliottia_amnigena_S3_bc3__testmultiplegenomes.RAST.CDS.3271

149. thiosulfate transport via ABC system (TSULabc), EC 3.6.3.25
   ATP [cytosol] + H2O [cytosol] + thiosulfate(2-) [extracellular space] → ADP [cytosol] + H+ [cytosol] + phosphate [cytosol] + thiosulfate(2-) [cytosol]
   Genes: Lelliottia_amnigena_S3_bc3__testmultiplegenomes.RAST.CDS.1134 or Lelliottia_amnigena_S3_bc3__testmultiplegenomes.RAST.CDS.1138

150. Tetradecanoate transport via proton symport (TTDCAt2)
   H+ [extracellular space] + tetradecanoate (n-C14:0) [extracellular space] → H+ [cytosol] + tetradecanoate (n-C14:0) [cytosol]
   Genes: Lelliottia_amnigena_S3_bc3__testmultiplegenomes.RAST.CDS.4835 or Lelliottia_amnigena_S3_bc3__testmultiplegenomes.RAST.CDS.1093

151. L-tyrosine reversible transport via proton symport (TYRt2r)
   H+ [extracellular space] + L-tyrosine [extracellular space] ⇌ H+ [cytosol] + L-tyrosine [cytosol]
   Genes: Lelliottia_amnigena_S3_bc3__testmultiplegenomes.RAST.CDS.3271 or Lelliottia_amnigena_S3_bc3__testmultiplegenomes.RAST.CDS.594

152. uracil transport in via proton symport (URAt2)
   H+ [extracellular space] + uracil [extracellular space] → H+ [cytosol] + uracil [cytosol]
   Genes: Lelliottia_amnigena_S3_bc3__testmultiplegenomes.RAST.CDS.4139 or Lelliottia_amnigena_S3_bc3__testmultiplegenomes.RAST.CDS.1179 or Lelliottia_amnigena_S3_bc3__testmultiplegenomes.RAST.CDS.1179

153. Uridine Transport in via Proton Symport Reversible (URIt2r)
   H+ [extracellular space] + Uridine [extracellular space] ⇌ H+ [cytosol] + Uridine [cytosol]
   Genes: Lelliottia_amnigena_S3_bc3__testmultiplegenomes.RAST.CDS.1657 or Lelliottia_amnigena_S3_bc3__testmultiplegenomes.RAST.CDS.1658

154. L-valine transport via ABC system (VALabc)
   ATP [cytosol] + H2O [cytosol] + L-valine [extracellular space] → ADP [cytosol] + H+ [cytosol] + phosphate [cytosol] + L-valine [cytosol]
   Genes: Lelliottia_amnigena_S3_bc3__testmultiplegenomes.RAST.CDS.2193 or Lelliottia_amnigena_S3_bc3__testmultiplegenomes.RAST.CDS.2192 or Lelliottia_amnigena_S3_bc3__testmultiplegenomes.RAST.CDS.2198 or Lelliottia_amnigena_S3_bc3__testmultiplegenomes.RAST.CDS.2194 or (Lelliottia_amnigena_S3_bc3__testmultiplegenomes.RAST.CDS.20 or Lelliottia_amnigena_S3_bc3__testmultiplegenomes.RAST.CDS.8) or Lelliottia_amnigena_S3_bc3__testmultiplegenomes.RAST.CDS.2191

155. xanthine transport in via proton symport (XANt2)
   H+ [extracellular space] + Xanthine [extracellular space] → H+ [cytosol] + Xanthine [cytosol]
   Genes: Lelliottia_amnigena_S3_bc3__testmultiplegenomes.RAST.CDS.2626 or Lelliottia_amnigena_S3_bc3__testmultiplegenomes.RAST.CDS.2626

156. D-xylose transport via ABC system (XYLabc)
   ATP [cytosol] + H2O [cytosol] + aldehydo-D-xylose [extracellular space] → ADP [cytosol] + H+ [cytosol] + phosphate [cytosol] + aldehydo-D-xylose [cytosol]
   Genes: Lelliottia_amnigena_S3_bc3__testmultiplegenomes.RAST.CDS.2712 or (Lelliottia_amnigena_S3_bc3__testmultiplegenomes.RAST.CDS.2711 or Lelliottia_amnigena_S3_bc3__testmultiplegenomes.RAST.CDS.2710) or Lelliottia_amnigena_S3_bc3__testmultiplegenomes.RAST.CDS.2709

157. D-Xylose Reversible Transport (XYLt)
   aldehydo-D-xylose [extracellular space] ⇌ aldehydo-D-xylose [cytosol]
   Genes: Lelliottia_amnigena_S3_bc3__testmultiplegenomes.RAST.CDS.1193 or Lelliottia_amnigena_S3_bc3__testmultiplegenomes.RAST.CDS.1194

158. Active Transport (r0974)
   Sodium [extracellular space] + (R)-Pantothenate [extracellular space] ⇌ Sodium [cytosol] + (R)-Pantothenate [cytosol]
   Genes: Lelliottia_amnigena_S3_bc3__testmultiplegenomes.RAST.CDS.2006

159. Major Facilitator (Mfs) Tcdb:2.A.18.6.3 (r1144)
   L-glutamate [extracellular space] + Sodium [extracellular space] → L-glutamate [cytosol] + Sodium [cytosol]
   Genes: Lelliottia_amnigena_S3_bc3__testmultiplegenomes.RAST.CDS.2243

160. Citrate transport via succinate antiport (CITt7)
   Citrate [extracellular space] + Succinate [cytosol] ⇌ Citrate [cytosol] + Succinate [extracellular space]
   Genes: Lelliottia_amnigena_S3_bc3__testmultiplegenomes.RAST.CDS.671

161. Succintate transport via proton symport (3 H) (SUCCt2_3)
   3 H+ [extracellular space] + Succinate [extracellular space] → 3 H+ [cytosol] + Succinate [cytosol]
   Genes: Lelliottia_amnigena_S3_bc3__testmultiplegenomes.RAST.CDS.583 or Lelliottia_amnigena_S3_bc3__testmultiplegenomes.RAST.CDS.2902

162. succinate transport via proton symport (SUCCt2r)
   H+ [extracellular space] + Succinate [extracellular space] ⇌ H+ [cytosol] + Succinate [cytosol]

163. cobalt transport in/out via permease (no H+) (COBALTt5)
   Co2+ [cytosol] ⇌ Co2+ [extracellular space]
   Genes: Lelliottia_amnigena_S3_bc3__testmultiplegenomes.RAST.CDS.2326 or Lelliottia_amnigena_S3_bc3__testmultiplegenomes.RAST.CDS.2325

164. Cobalt transport via ABC system (Coabc)
   ATP [cytosol] + Co2+ [extracellular space] + H2O [cytosol] → ADP [cytosol] + Co2+ [cytosol] + H+ [cytosol] + phosphate [cytosol]
   Genes: Lelliottia_amnigena_S3_bc3__testmultiplegenomes.RAST.CDS.1472 or (Lelliottia_amnigena_S3_bc3__testmultiplegenomes.RAST.CDS.1474 or Lelliottia_amnigena_S3_bc3__testmultiplegenomes.RAST.CDS.1473) or Lelliottia_amnigena_S3_bc3__testmultiplegenomes.RAST.CDS.1471

165. Copper transport via ABC system (Cuabc), EC 3.6.3.4
   ATP [cytosol] + Cu2+ [extracellular space] + H2O [cytosol] → ADP [cytosol] + Cu2+ [cytosol] + H+ [cytosol] + phosphate [cytosol]
   Genes: Lelliottia_amnigena_S3_bc3__testmultiplegenomes.RAST.CDS.2209 or Lelliottia_amnigena_S3_bc3__testmultiplegenomes.RAST.CDS.3565 or Lelliottia_amnigena_S3_bc3__testmultiplegenomes.RAST.CDS.2208

166. Copper export via ATPase (Cut1), EC 3.6.3, 3.6.3.4
   ATP [cytosol] + Cu2+ [cytosol] + H2O [cytosol] → ADP [cytosol] + Cu2+ [extracellular space] + H+ [cytosol] + phosphate [cytosol]
   Genes: Lelliottia_amnigena_S3_bc3__testmultiplegenomes.RAST.CDS.3565 or Lelliottia_amnigena_S3_bc3__testmultiplegenomes.RAST.CDS.2209 or Lelliottia_amnigena_S3_bc3__testmultiplegenomes.RAST.CDS.2208

167. Transport of Ferrous Iron into Blood (FE3MTP1)
   Fe3+ [cytosol] → Fe3+ [extracellular space]

168. iron (III) transport via ABC system (FE3abc), EC 3.6.3.30
   ATP [cytosol] + Fe3+ [extracellular space] + H2O [cytosol] → ADP [cytosol] + Fe3+ [cytosol] + H+ [cytosol] + phosphate [cytosol]

169. iron III transport (FE3t4)
   Fe3+ [extracellular space] → Fe3+ [cytosol]
   Genes: Lelliottia_amnigena_S3_bc3__testmultiplegenomes.RAST.CDS.4155 and Lelliottia_amnigena_S3_bc3__testmultiplegenomes.RAST.CDS.4156

170. L-isoleucine transport via ABC system (ILEabc)
   ATP [cytosol] + H2O [cytosol] + L-isoleucine [extracellular space] → ADP [cytosol] + H+ [cytosol] + L-isoleucine [cytosol] + phosphate [cytosol]
   Genes: Lelliottia_amnigena_S3_bc3__testmultiplegenomes.RAST.CDS.2193 or Lelliottia_amnigena_S3_bc3__testmultiplegenomes.RAST.CDS.2192 or Lelliottia_amnigena_S3_bc3__testmultiplegenomes.RAST.CDS.2198 or Lelliottia_amnigena_S3_bc3__testmultiplegenomes.RAST.CDS.2194 or (Lelliottia_amnigena_S3_bc3__testmultiplegenomes.RAST.CDS.20 or Lelliottia_amnigena_S3_bc3__testmultiplegenomes.RAST.CDS.8) or Lelliottia_amnigena_S3_bc3__testmultiplegenomes.RAST.CDS.2191

171. L-isoleucine transport out via proton antiport (cytoplasm to extracellular) (ILEt3)
   H+ [extracellular space] + L-isoleucine [cytosol] → H+ [cytosol] + L-isoleucine [extracellular space]
   Genes: Lelliottia_amnigena_S3_bc3__testmultiplegenomes.RAST.CDS.2906

172. L isoleucine transport in via proton symport (ILEt2)
   H+ [extracellular space] + L-isoleucine [extracellular space] → H+ [cytosol] + L-isoleucine [cytosol]

173. L-lysine transport via ABC system (LYSabc), EC 3.6.3.21
   ATP [cytosol] + H2O [cytosol] + L-lysine [extracellular space] → ADP [cytosol] + H+ [cytosol] + L-lysine [cytosol] + phosphate [cytosol]
   Genes: Lelliottia_amnigena_S3_bc3__testmultiplegenomes.RAST.CDS.1060 or Lelliottia_amnigena_S3_bc3__testmultiplegenomes.RAST.CDS.1057 or (Lelliottia_amnigena_S3_bc3__testmultiplegenomes.RAST.CDS.1058 or Lelliottia_amnigena_S3_bc3__testmultiplegenomes.RAST.CDS.1059) or (Lelliottia_amnigena_S3_bc3__testmultiplegenomes.RAST.CDS.1054 or Lelliottia_amnigena_S3_bc3__testmultiplegenomes.RAST.CDS.1055) or Lelliottia_amnigena_S3_bc3__testmultiplegenomes.RAST.CDS.1056

174. L-lysine reversible transport via proton symport (LYSt2r)
   H+ [extracellular space] + L-lysine [extracellular space] ⇌ H+ [cytosol] + L-lysine [cytosol]
   Genes: Lelliottia_amnigena_S3_bc3__testmultiplegenomes.RAST.CDS.944

175. L-lysine transport out via proton antiport (cytoplasm to extracellular) (LYSt3)
   H+ [extracellular space] + L-lysine [cytosol] → H+ [cytosol] + L-lysine [extracellular space]
   Genes: Lelliottia_amnigena_S3_bc3__testmultiplegenomes.RAST.CDS.2897

176. L-methionine transport via ABC system (METabc)
   ATP [cytosol] + H2O [cytosol] + L-methionine [extracellular space] → ADP [cytosol] + H+ [cytosol] + L-methionine [cytosol] + phosphate [cytosol]
   Genes: ((Lelliottia_amnigena_S3_bc3__testmultiplegenomes.RAST.CDS.3578 or Lelliottia_amnigena_S3_bc3__testmultiplegenomes.RAST.CDS.3367 or Lelliottia_amnigena_S3_bc3__testmultiplegenomes.RAST.CDS.4442) and (Lelliottia_amnigena_S3_bc3__testmultiplegenomes.RAST.CDS.4443 or Lelliottia_amnigena_S3_bc3__testmultiplegenomes.RAST.CDS.3365 or Lelliottia_amnigena_S3_bc3__testmultiplegenomes.RAST.CDS.3366 or Lelliottia_amnigena_S3_bc3__testmultiplegenomes.RAST.CDS.3576)) or (Lelliottia_amnigena_S3_bc3__testmultiplegenomes.RAST.CDS.4441 or Lelliottia_amnigena_S3_bc3__testmultiplegenomes.RAST.CDS.3577 or Lelliottia_amnigena_S3_bc3__testmultiplegenomes.RAST.CDS.3368)

177. L-methionine transport out via proton antiport (METt3r)
   H+ [extracellular space] + L-methionine [cytosol] ⇌ H+ [cytosol] + L-methionine [extracellular space]
   Genes: Lelliottia_amnigena_S3_bc3__testmultiplegenomes.RAST.CDS.2906

178. L methionine transport in via proton symport (METt2)
   H+ [extracellular space] + L-methionine [extracellular space] → H+ [cytosol] + L-methionine [cytosol]

179. magnesium transport via ABC system (MG2abc), EC 3.6.3.2
   ATP [cytosol] + H2O [cytosol] + magnesium [extracellular space] → ADP [cytosol] + H+ [cytosol] + magnesium [cytosol] + phosphate [cytosol]

180. magnesium transport in/out via permease (no H+) (MGt5)
   magnesium [cytosol] ⇌ magnesium [extracellular space]
   Genes: Lelliottia_amnigena_S3_bc3__testmultiplegenomes.RAST.CDS.2325 or Lelliottia_amnigena_S3_bc3__testmultiplegenomes.RAST.CDS.2326

181. spermidine transport via ABC system (SPMDabc), EC 3.6.3.31
   ATP [cytosol] + H2O [cytosol] + Spermidine [extracellular space] → ADP [cytosol] + H+ [cytosol] + phosphate [cytosol] + Spermidine [cytosol]
   Genes: (Lelliottia_amnigena_S3_bc3__testmultiplegenomes.RAST.CDS.3962 and Lelliottia_amnigena_S3_bc3__testmultiplegenomes.RAST.CDS.3964 and Lelliottia_amnigena_S3_bc3__testmultiplegenomes.RAST.CDS.3963) or Lelliottia_amnigena_S3_bc3__testmultiplegenomes.RAST.CDS.4264 or Lelliottia_amnigena_S3_bc3__testmultiplegenomes.RAST.CDS.4263 or Lelliottia_amnigena_S3_bc3__testmultiplegenomes.RAST.CDS.4266 or Lelliottia_amnigena_S3_bc3__testmultiplegenomes.RAST.CDS.4265

182. spermidine transport out via proton antiport (SPMDt3)
   H+ [extracellular space] + Spermidine [cytosol] → H+ [cytosol] + Spermidine [extracellular space]
   Genes: Lelliottia_amnigena_S3_bc3__testmultiplegenomes.RAST.CDS.4678 or Lelliottia_amnigena_S3_bc3__testmultiplegenomes.RAST.CDS.4679